Galactose metabolism in Cognaticolwellia beringensis

Class: Carbohydrate metabolism. Proteins placed by automatic annotation (unreviewed entries).

Member: galactokinase (EC 2.7.1.6). Genes: galK (B5D82_14415, A0A222GDV5)
  alpha-D-galactose + ATP = alpha-D-galactose 1-phosphate + ADP + H(+) [RHEA:13553]
Member: UDP-glucose--hexose-1-phosphate uridylyltransferase (EC 2.7.7.12). Genes: B5D82_14420 (A0A222GAE4)
  alpha-D-galactose 1-phosphate + UDP-alpha-D-glucose = alpha-D-glucose 1-phosphate + UDP-alpha-D-galactose [RHEA:13989]
Member: UDP-glucose 4-epimerase (EC 5.1.3.2). Genes: galE (B5D82_01990, A0A222G417), galE (B5D82_14405, A0A222GB35)
  UDP-alpha-D-glucose = UDP-alpha-D-galactose [RHEA:22168]
